# Non-homologous end-joining - Pelagibacterium flavum
KEGG pathway pem03450
Organism: Pelagibacterium flavum (Prokaryotes > Bacteria > Alphaproteobacteria > Pelagibacterium)
The steps and any description are KEGG's general ones. This genome's genes are matched to them by orthology.
Class: Genetic Information Processing > Replication and repair

[Genes]
- OF122_09045: Ku protein [K10979]
- ligD (OF122_09050): DNA ligase D [K01971; EC 6.5.1.1]
